# Starch and sucrose metabolism - Microbacterium elymi
KEGG pathway mely00500
Organism: Microbacterium elymi (Prokaryotes > Bacteria > Actinomycetota > Microbacterium)
Genes are placed on KEGG's reference pathway by orthology. The organism may not use every step.
Only part of this genome's gene assignments is listed here.
Class: Metabolism > Carbohydrate metabolism

Reactions
D-Glucose 1-phosphate <=> D-Glucose 6-phosphate (R08639, EC 5.4.2.2). Catalysed by phosphoglucomutase: pgm (L2X98_01980).
D-Glucose => D-Glucose 6-phosphate. ATP + D-Glucose <=> ADP + D-Glucose 6-phosphate (R00299, EC 2.7.1.2). Catalysed by glucokinase: L2X98_24985.
alpha,alpha-Trehalose => D-Glucose + beta-D-Glucose 1-phosphate. alpha,alpha-Trehalose + Orthophosphate <=> D-Glucose + beta-D-Glucose 1-phosphate (R02727, EC 2.4.1.64). Catalysed by alpha,alpha-trehalose phosphorylase: L2X98_31850.
D-Glucose 6-phosphate <=> D-Fructose 6-phosphate (R00771, EC 5.3.1.9). Catalysed by glucose-6-phosphate isomerase: pgi (L2X98_30285).
Cellobiose => D-Glucose. Cellobiose + H2O <=> 2 D-Glucose (R00306, EC 3.2.1.21). Catalysed by beta-glucosidase: L2X98_06950, L2X98_22685, L2X98_24205, L2X98_29420.
Cellobiose => 6-Phospho-beta-D-glucosyl-(1,4)-D-glucose. Protein N(pi)-phospho-L-histidine + Cellobiose <=> Protein histidine + 6-Phospho-beta-D-glucosyl-(1,4)-D-glucose (R11172, EC 2.7.1.205). Catalysed by cellobiose PTS system EIIB component: L2X98_09370.
Cellodextrin => Cellobiose + D-Glucose. Cellodextrin + (n-2) H2O <=> (n-2) D-Glucose + Cellobiose (R02887, EC 3.2.1.21). Catalysed by beta-glucosidase: L2X98_06950, L2X98_22685, L2X98_24205, L2X98_29420.
Maltose => D-Glucose. Maltose + H2O <=> 2 D-Glucose (R00028, EC 3.2.1.20). Catalysed by alpha-glucosidase: L2X98_27720, L2X98_30860.
Sucrose => D-Glucose + D-Fructose. Sucrose + H2O <=> D-Fructose + D-Glucose (R00801, EC 3.2.1.20). Catalysed by alpha-glucosidase: L2X98_27720, L2X98_30860.
beta-D-Glucoside => D-Glucose. beta-D-Glucoside + H2O <=> D-Glucose + ROH (R03527, EC 3.2.1.21). Catalysed by beta-glucosidase: L2X98_06950, L2X98_22685, L2X98_24205, L2X98_29420.
